Organism: Pelistega europaea. Proteins placed by automatic annotation (unreviewed entries).

Member: 3-deoxy-8-phosphooctulonate synthase (EC 2.5.1.55). Genes: kdsA (HKX40_04960, A0A7Y4P678)
  D-arabinose 5-phosphate + phosphoenolpyruvate + H2O = 3-deoxy-alpha-D-manno-2-octulosonate-8-phosphate + phosphate [RHEA:14053]

Pathway: lipopolysaccharide biosynthesis (bacterial outer membrane biogenesis) in Pelistega europaea.
